Myo-inositol degradation into acetyl-CoA in Paenibacillus phyllosphaerae

Class: Polyol metabolism. Proteins placed by automatic annotation (unreviewed entries).

Sub-pathway: acetyl-CoA from myo-inositol
Step 5 of 7: 5-dehydro-2-deoxygluconokinase (EC 2.7.1.92). Genes: iolC (FHS18_001727, A0A7W5FM62)
  5-dehydro-2-deoxy-D-gluconate + ATP = 6-phospho-5-dehydro-2-deoxy-D-gluconate + ADP + H(+) [RHEA:13497]
Step 7 of 7: methylmalonate-semialdehyde dehydrogenase (CoA acylating) (EC 1.2.1.27). Genes: iolA (FHS18_002838, A0A7W5FMZ7)
  2-methyl-3-oxopropanoate + NAD(+) + CoA + H2O = propanoyl-CoA + hydrogencarbonate + NADH + H(+) [RHEA:20804]
  3-oxopropanoate + NAD(+) + CoA + H2O = hydrogencarbonate + acetyl-CoA + NADH + H(+) [RHEA:76615]
Step 7 of 7: methylmalonate-semialdehyde dehydrogenase (CoA acylating) (EC 1.2.1.27). Genes: iolA (FHS18_001728, A0A7W5AVP3), iolA (FHS18_006156, A0A7W5FR13)
  3-oxopropanoate + NAD(+) + CoA + H2O = hydrogencarbonate + acetyl-CoA + NADH + H(+) [RHEA:76615]
  2-methyl-3-oxopropanoate + NAD(+) + CoA + H2O = propanoyl-CoA + hydrogencarbonate + NADH + H(+) [RHEA:20804]
